Pyruvate metabolism in Methanoregula boonei 6A8
Subsystem of KBase model GCF_000017625.1, a genome-scale metabolic model of Methanoregula boonei 6A8. It holds 3 reactions and 2 genes.
The model file names no subsystems; reactions are grouped by the subsystem or pathway that their identifiers have in BiGG, VMH, KEGG or MetaCyc, so a group may be only a fragment of its pathway.

1. ATP:pyruvate,water phosphotransferase, EC 2.7.9.2
   H2O + ATP + Pyruvate → Phosphate + AMP + Phosphoenolpyruvate + 3 H+  (cytosol)
   Genes: ppsA and ppsA

2. phosphate:oxaloacetate carboxy-lyase (adding phosphate;phosphoenolpyruvate-forming), EC 4.1.1.31
   H2O + CO2 + Phosphoenolpyruvate → Phosphate + Oxaloacetate + H+  (cytosol)

3. Acetyl phosphate phosphohydrolase, EC 3.6.1.7
   H2O + Acetylphosphate → Phosphate + Acetate + H+  (cytosol)
   Genes: MBOO_RS03535